Vitamins and Cofactor Biosynthesis in Vibrio proteolyticus NBRC 13287
Subsystem of EMBL GEMs Vibrio proteolyticus NBRC 13287, a genome-scale metabolic model of Vibrio proteolyticus NBRC 13287. It holds 4 reactions and 2 genes.
The model file names no subsystems; reactions are grouped by the subsystem or pathway that their identifiers have in BiGG, VMH, KEGG or MetaCyc, so a group may be only a fragment of its pathway.

1. Acyl Carrier Protein Synthase (ACPS), EC 3.6.1.-
   Coenzyme A + H2O → 2 H+ + Pantetheine 4'-phosphate + Adenosine 3',5'-bisphosphate  (cytosol)
   Genes: WP_052035723.1

2. Hydroxymethylpyrimidine kinase (CTP) (HMPK2)
   4-Amino-5-hydroxymethyl-2-methylpyrimidine + CTP → 4-Amino-2-methyl-5-phosphomethylpyrimidine + CDP + H+  (cytosol)
   Genes: WP_021706758.1

3. Hydroxymethylpyrimidine kinase (UTP) (HMPK3)
   4-Amino-5-hydroxymethyl-2-methylpyrimidine + UTP → 4-Amino-2-methyl-5-phosphomethylpyrimidine + H+ + UDP  (cytosol)
   Genes: WP_021706758.1

4. Hydroxymethylpyrimidine kinase (GTP) (HMPK4)
   4-Amino-5-hydroxymethyl-2-methylpyrimidine + GTP → 4-Amino-2-methyl-5-phosphomethylpyrimidine + GDP + H+  (cytosol)
   Genes: WP_021706758.1

Genes: WP_052035723.1, WP_021706758.1